Protein translocation > chloroplast > outer envelope TOC translocation system > regulatory kinase (KOG1)
Oryza brachyantha, MapMan bin assignment (PLAZA 5.0)

Identifier: 23.1.2.6
Parent bin: Protein translocation > chloroplast > outer envelope TOC translocation system

Genes assigned to this bin (1):
- LOC102708808 (E3 ubiquitin-protein ligase KEG)
